S-adenosylmethioninamine biosynthesis in Zoogloea oleivorans

Class: Amine and polyamine biosynthesis. Proteins placed by automatic annotation (unreviewed entries).

Sub-pathway: S-adenosylmethioninamine from S-adenosyl-L-methionine
Step 1 of 1: adenosylmethionine decarboxylase (EC 4.1.1.50). Genes: speD (ETQ85_02410, A0A6C2D7I8)
  S-adenosyl-L-methionine + H(+) = S-adenosyl 3-(methylsulfanyl)propylamine + CO2 [RHEA:15981]
